LPS core biosynthesis in Prevotella communis

Class: Bacterial outer membrane biogenesis. Proteins placed by automatic annotation (unreviewed entries).

Member: lipid IVA 3-deoxy-D-manno-octulosonic acid transferase (EC 2.4.99.12). Genes: SAMN04487901_101323 (A0A1G7SI54)
  lipid IVA (E. coli) + CMP-3-deoxy-beta-D-manno-octulosonate = alpha-Kdo-(2->6)-lipid IVA (E. coli) + CMP + H(+) [RHEA:28066]
